Organism: Coffea canephora
Source: PlantRegMap
Method: promoter scan with the factor's binding motif, no further support

Genes with the motif in their promoter (905):
Cc10_g06310 Cc02_g29740 Cc02_g35130 Cc00_g28270 Cc10_g08780 Cc10_g00190 Cc06_g12800 Cc07_g10690 Cc07_g12270 Cc00_g02330 Cc02_g03740 Cc02_g24740 Cc07_g07970 Cc06_g11810 Cc00_g03810 Cc08_g07650 Cc00_g20860 Cc02_g34160 Cc07_g05280 Cc05_g14670 Cc05_g15820 Cc02_g09310 Cc02_g37020 Cc00_g15080 Cc01_g16270
Cc10_g07950 Cc04_g01580 Cc01_g03260 Cc10_g04000 Cc05_g10200 Cc02_g24240 Cc01_g04020 Cc05_g07490 Cc02_g32850 Cc03_g00330 Cc06_g09080 Cc08_g15830 Cc00_g16010 Cc07_g16730 Cc10_g02840 Cc09_g04430 Cc00_g04880 Cc00_g22110 Cc10_g02670 Cc05_g07570 Cc07_g19240 Cc01_g15280 Cc06_g17460 Cc00_g11740 Cc00_g13040
Cc00_g00260 Cc09_g06080 Cc03_g07280 Cc04_g15930 Cc00_g33640 Cc11_g17350 Cc02_g38540 Cc10_g14390 Cc00_g25450 Cc06_g05330 Cc02_g38560 Cc09_g02410 Cc06_g22890 Cc00_g28710 Cc05_g16150 Cc04_g01060 Cc01_g20300 Cc03_g06290 Cc09_g07280 Cc01_g00020 Cc08_g00100 Cc08_g09600 Cc06_g18850 Cc05_g10660 Cc02_g30190
Cc04_g12600 Cc06_g13570 Cc02_g06540 Cc07_g12170 Cc00_g29860 Cc11_g16130 Cc05_g13760 Cc11_g13650 Cc02_g12200 Cc06_g21090 Cc02_g33960 Cc02_g13370 Cc11_g08310 Cc06_g11190 Cc06_g02160 Cc07_g12370 Cc10_g15800 Cc02_g34260 Cc06_g16620 Cc05_g06640 Cc00_g24430 Cc07_g02750 Cc07_g12950 Cc03_g04780 Cc02_g05180
Cc10_g02450 Cc00_g07860 Cc01_g02150 Cc08_g10910 Cc02_g22140 Cc10_g09680 Cc06_g08160 Cc10_g01560 Cc01_g14300 Cc02_g04880 Cc02_g17660 Cc03_g10770 Cc07_g15320 Cc03_g16200 Cc03_g05400 Cc00_g34430 Cc02_g24460 Cc11_g03150 Cc07_g03800 Cc10_g06090 Cc06_g21470 Cc03_g11000 Cc01_g13230 Cc07_g07450 Cc11_g07140
Cc00_g29950 Cc02_g30430 Cc01_g11250 Cc02_g31380 Cc03_g05790 Cc02_g32320 Cc01_g03720 Cc02_g38480 Cc02_g00510 Cc02_g22270 Cc02_g37840 Cc00_g20060 Cc02_g31010 Cc11_g03120 Cc05_g16350 Cc07_g00030 Cc00_g24270 Cc07_g13140 Cc06_g00840 Cc03_g00780 Cc00_g16380 Cc07_g07050 Cc01_g03380 Cc02_g16810 Cc02_g38210
Cc06_g03440 Cc00_g04570 Cc07_g08080 Cc10_g03940 Cc02_g25260 Cc07_g02820 Cc00_g09300 Cc09_g08920 Cc06_g12050 Cc01_g21960 Cc11_g03230 Cc09_g04180 Cc04_g03170 Cc00_g08000 Cc07_g04400 Cc09_g08650 Cc11_g01670 Cc08_g09330 Cc03_g14130 Cc02_g13620 Cc02_g37520 Cc11_g11310 Cc10_g13670 Cc01_g01000 Cc03_g08380
Cc00_g13720 Cc11_g03980 Cc02_g07740 Cc01_g03620 Cc00_g16340 Cc02_g05650 Cc11_g01450 Cc01_g11940 Cc05_g13710 Cc11_g17360 Cc05_g01980 Cc07_g05880 Cc03_g08120 Cc07_g00270 Cc02_g11710 Cc09_g02740 Cc07_g00130 Cc11_g14970 Cc11_g05350 Cc04_g16130 Cc02_g05210 Cc09_g04340 Cc02_g34450 Cc02_g12310 Cc11_g12750
Cc00_g21780 Cc02_g08620 Cc10_g01860 Cc06_g22820 Cc06_g22830 Cc05_g10330 Cc10_g14840 Cc05_g13030 Cc00_g15520 Cc05_g16410 Cc05_g15430 Cc09_g09250 Cc01_g06470 Cc04_g10180 Cc00_g10900 Cc05_g09120 Cc09_g04600 Cc06_g18720 Cc11_g07090 Cc08_g11230 Cc06_g17290 Cc04_g00480 Cc00_g19280 Cc06_g10830 Cc02_g21890
Cc05_g05980 Cc02_g13340 Cc03_g13390 Cc10_g08610 Cc01_g20670 Cc07_g19490 Cc11_g09100 Cc03_g01380 Cc10_g03640 Cc08_g02790 Cc00_g20370 Cc04_g11730 Cc00_g20010 Cc10_g15100 Cc09_g00040 Cc01_g09650 Cc03_g10120 Cc09_g06050 Cc04_g08480 Cc08_g16410 Cc02_g23620 Cc00_g25600 Cc10_g04210 Cc10_g02060 Cc05_g09450
Cc04_g16870 Cc09_g00830 Cc06_g03430 Cc11_g03960 Cc07_g11220 Cc11_g03310 Cc11_g14000 Cc00_g16530 Cc02_g15860 Cc01_g21660 Cc03_g00320 Cc02_g13770 Cc00_g28410 Cc00_g33800 Cc08_g13150 Cc02_g19060 Cc02_g38570 Cc01_g02050 Cc00_g23430 Cc11_g09170 Cc01_g06110 Cc10_g09990 Cc09_g10620 Cc05_g01560 Cc01_g03700
Cc02_g03600 Cc08_g00320 Cc00_g18650 Cc04_g10330 Cc06_g01130 Cc05_g07630 Cc00_g24770 Cc05_g07280 Cc00_g29170 Cc02_g19980 Cc05_g12490 Cc06_g07860 Cc07_g16030 Cc03_g01570 Cc03_g06580 Cc01_g04130 Cc11_g04770 Cc07_g04420 Cc08_g00140 Cc06_g01660 Cc08_g07190 Cc01_g17240 Cc04_g08670 Cc01_g06160 Cc02_g09520
Cc02_g26290 Cc08_g11270 Cc02_g39270 Cc01_g14150 Cc01_g20360 Cc07_g18440 Cc09_g02320 Cc09_g03020 Cc02_g10170 Cc02_g07140 Cc02_g00310 Cc07_g01000 Cc02_g39780 Cc01_g11280 Cc10_g14060 Cc11_g15160 Cc11_g16890 Cc06_g16640 Cc11_g14840 Cc02_g04450 Cc01_g13290 Cc05_g09930 Cc02_g06410 Cc04_g07140 Cc05_g03010
Cc01_g00330 Cc08_g00460 Cc04_g15200 Cc02_g06760 Cc11_g07070 Cc11_g00270 Cc01_g19780 Cc06_g12410 Cc10_g00510 Cc07_g15140 Cc00_g16250 Cc06_g02860 Cc01_g02120 Cc02_g28150 Cc05_g07260 Cc00_g04040 Cc02_g09340 Cc05_g08560 Cc05_g14380 Cc04_g00320 Cc03_g00060 Cc07_g07600 Cc08_g03820 Cc10_g10430 Cc06_g22370
Cc09_g06070 Cc03_g01430 Cc10_g15890 Cc09_g03440 Cc04_g04350 Cc03_g02070 Cc00_g16630 Cc07_g08430 Cc00_g25910 Cc05_g04780 Cc05_g11390 Cc02_g21560 Cc02_g31150 Cc08_g16930 Cc00_g03030 Cc02_g22260 Cc05_g06000 Cc01_g06120 Cc06_g02670 Cc02_g20730 Cc02_g39390 Cc05_g16420 Cc02_g01800 Cc06_g01570 Cc02_g19030
Cc00_g17670 Cc03_g11180 Cc01_g08300 Cc00_g15760 Cc07_g07510 Cc02_g31210 Cc01_g21490 Cc04_g06880 Cc10_g00390 Cc01_g11130 Cc04_g00570 Cc03_g08300 Cc08_g02480 Cc11_g14810 Cc01_g19680 Cc06_g11550 Cc06_g03180 Cc04_g06030 Cc02_g06500 Cc10_g11710 Cc02_g04060 Cc00_g02290 Cc02_g00800 Cc02_g31000 Cc01_g00160
Cc06_g10780 Cc06_g07810 Cc05_g07860 Cc06_g09470 Cc00_g10260 Cc01_g10520 Cc06_g17570 Cc00_g12040 Cc08_g16970 Cc10_g07080 Cc11_g00070 Cc05_g07650 Cc00_g25350 Cc07_g13980 Cc02_g20670 Cc02_g26180 Cc01_g18390 Cc00_g18370 Cc02_g02050 Cc06_g07060 Cc07_g01610 Cc03_g01730 Cc03_g12400 Cc11_g04570 Cc11_g00390
Cc07_g03750 Cc03_g07460 Cc02_g09160 Cc04_g02620 Cc01_g20120 Cc11_g07170 Cc07_g12550 Cc08_g12640 Cc05_g14830 Cc04_g02860 Cc07_g08220 Cc11_g00470 Cc02_g27410 Cc11_g13620 Cc07_g02970 Cc01_g03820 Cc02_g07760 Cc01_g06950 Cc05_g15510 Cc09_g04290 Cc11_g10620 Cc01_g09990 Cc11_g04490 Cc04_g12680 Cc07_g00870
Cc02_g39030 Cc11_g13010 Cc02_g21620 Cc06_g11160 Cc06_g00230 Cc00_g17040 Cc10_g14660 Cc04_g13770 Cc07_g11690 Cc07_g05830 Cc03_g12850 Cc11_g14910 Cc06_g14670 Cc01_g21610 Cc03_g14000 Cc05_g01820 Cc07_g01420 Cc07_g03320 Cc10_g12660 Cc03_g11050 Cc01_g04300 Cc06_g03730 Cc01_g00370 Cc07_g02450 Cc08_g01790
Cc02_g36680 Cc09_g04450 Cc01_g13250 Cc02_g35520 Cc00_g10820 Cc07_g14520 Cc07_g07670 Cc06_g13350 Cc03_g12640 Cc03_g14410 Cc11_g01160 Cc00_g05900 Cc02_g37960 Cc06_g08870 Cc07_g16770 Cc03_g01650 Cc08_g16440 Cc11_g05860 Cc11_g03280 Cc03_g06780 Cc07_g11780 Cc04_g05310 Cc03_g10720 Cc02_g00700 Cc11_g00130
Cc11_g16690 Cc06_g04390 Cc10_g09940 Cc02_g03040 Cc06_g08220 Cc11_g16140 Cc01_g11270 Cc02_g18370 Cc02_g03680 Cc00_g30870 Cc11_g00590 Cc04_g15910 Cc06_g00270 Cc07_g03060 Cc06_g08320 Cc02_g12770 Cc00_g30440 Cc02_g38840 Cc05_g01140 Cc02_g38030 Cc04_g02310 Cc09_g07990 Cc02_g22230 Cc05_g08390 Cc02_g14310
Cc02_g36050 Cc10_g14880 Cc00_g35330 Cc07_g00470 Cc07_g02730 Cc04_g00330 Cc01_g16560 Cc10_g07340 Cc05_g02020 Cc01_g17220 Cc02_g13780 Cc07_g12400 Cc02_g02370 Cc02_g30850 Cc08_g11900 Cc01_g21230 Cc00_g28220 Cc11_g01900 Cc06_g06130 Cc07_g15980 Cc10_g05380 Cc02_g28760 Cc02_g24600 Cc05_g11520 Cc07_g15220
Cc04_g09290 Cc08_g04080 Cc07_g09600 Cc01_g18000 Cc10_g09250 Cc10_g09010 Cc02_g33110 Cc01_g03210 Cc02_g02040 Cc06_g13060 Cc06_g15680 Cc08_g06970 Cc11_g12540 Cc02_g00630 Cc06_g07820 Cc05_g14200 Cc08_g11430 Cc10_g12880 Cc02_g05170 Cc11_g10800 Cc06_g13990 Cc02_g04050 Cc02_g23540 Cc02_g22690 Cc10_g12120
Cc02_g10240 Cc02_g22680 Cc05_g04600 Cc06_g03420 Cc08_g08020 Cc01_g14070 Cc09_g02100 Cc02_g21700 Cc02_g32810 Cc04_g13560 Cc03_g04640 Cc10_g03260 Cc04_g15920 Cc02_g22040 Cc01_g04180 Cc10_g13540 Cc00_g03380 Cc04_g15430 Cc02_g18830 Cc00_g19600 Cc07_g01300 Cc06_g03860 Cc03_g01480 Cc04_g00640 Cc10_g08440
Cc00_g26620 Cc10_g16190 Cc01_g21890 Cc09_g02880 Cc07_g04240 Cc08_g14490 Cc07_g14630 Cc07_g08770 Cc11_g15610 Cc07_g20270 Cc07_g02030 Cc11_g01650 Cc04_g10350 Cc06_g03910 Cc07_g02040 Cc07_g03740 Cc05_g07590 Cc00_g13500 Cc06_g05430 Cc02_g20770 Cc06_g02890 Cc11_g14930 Cc02_g33870 Cc03_g08030 Cc01_g19650
Cc06_g19430 Cc02_g04640 Cc01_g04460 Cc00_g09390 Cc01_g19810 Cc04_g04060 Cc01_g20000 Cc09_g00390 Cc00_g27110 Cc02_g19250 Cc06_g15530 Cc01_g13460 Cc06_g21690 Cc02_g22160 Cc07_g11580 Cc00_g14220 Cc03_g12200 Cc07_g03220 Cc01_g15710 Cc02_g05020 Cc01_g13520 Cc06_g00170 Cc02_g00070 Cc07_g20190 Cc06_g22660
Cc02_g06100 Cc08_g02880 Cc00_g31090 Cc05_g16290 Cc11_g09150 Cc09_g09060 Cc01_g03810 Cc08_g12200 Cc07_g07590 Cc07_g10980 Cc09_g00580 Cc00_g20460 Cc08_g14160 Cc02_g23550 Cc00_g10990 Cc02_g04030 Cc07_g10630 Cc03_g12570 Cc11_g12680 Cc06_g11460 Cc07_g03000 Cc07_g19680 Cc03_g09050 Cc01_g17400 Cc07_g08410
Cc06_g09920 Cc00_g34530 Cc02_g19460 Cc07_g12900 Cc02_g11100 Cc10_g07100 Cc02_g23080 Cc00_g15860 Cc04_g13930 Cc09_g06810 Cc02_g00150 Cc02_g06880 Cc08_g11840 Cc02_g07990 Cc00_g15990 Cc06_g05460 Cc00_g10470 Cc00_g25440 Cc02_g22410 Cc06_g10440 Cc01_g03840 Cc02_g06930 Cc00_g08950 Cc07_g08450 Cc07_g17450
Cc00_g32750 Cc05_g00730 Cc04_g17260 Cc06_g06320 Cc06_g03010 Cc00_g10400 Cc00_g35990 Cc00_g10310 Cc02_g00610 Cc00_g31630 Cc00_g18160 Cc04_g00430 Cc07_g10960 Cc05_g03600 Cc04_g15000 Cc05_g04300 Cc03_g12540 Cc08_g16520 Cc11_g04460 Cc04_g11910 Cc07_g05040 Cc11_g02720 Cc07_g06130 Cc10_g03630 Cc00_g24850
Cc10_g12200 Cc00_g04460 Cc06_g15160 Cc00_g11060 Cc00_g12340 Cc05_g10070 Cc08_g10210 Cc00_g12280 Cc00_g20390 Cc02_g20140 Cc06_g09530 Cc05_g03290 Cc04_g09680 Cc05_g04790 Cc00_g15380 Cc00_g19020 Cc00_g32520 Cc02_g06980 Cc06_g09500 Cc00_g19170 Cc07_g16010 Cc02_g06790 Cc00_g02430 Cc10_g00620 Cc05_g02050
Cc07_g19920 Cc05_g14290 Cc05_g13310 Cc02_g18550 Cc02_g09260 Cc11_g02710 Cc09_g04000 Cc06_g15070 Cc00_g33480 Cc07_g20300 Cc06_g05170 Cc07_g13180 Cc06_g04700 Cc07_g18410 Cc10_g02440 Cc02_g34900 Cc10_g04710 Cc02_g07150 Cc08_g06510 Cc00_g30810 Cc07_g19590 Cc02_g19040 Cc08_g09560 Cc04_g09350 Cc05_g15870
Cc06_g23400 Cc01_g06420 Cc02_g25370 Cc02_g30650 Cc01_g19890 Cc00_g24020 Cc09_g05490 Cc08_g07880 Cc01_g04490 Cc06_g09070 Cc00_g27990 Cc00_g18340 Cc00_g25730 Cc11_g04650 Cc02_g34500 Cc07_g12200 Cc00_g21950 Cc11_g08290 Cc07_g03990 Cc02_g21570 Cc10_g00860 Cc08_g09950 Cc03_g09140 Cc02_g18850 Cc01_g20870
Cc00_g22160 Cc09_g08780 Cc01_g06090 Cc08_g01520 Cc01_g06920 Cc01_g06280 Cc08_g16050 Cc06_g17060 Cc02_g12710 Cc00_g00750 Cc06_g21620 Cc07_g15880 Cc04_g07180 Cc05_g15930 Cc05_g01120 Cc02_g32330 Cc06_g11560 Cc06_g04840 Cc04_g04890 Cc07_g06300 Cc10_g05090 Cc02_g34680 Cc02_g06370 Cc04_g00940 Cc00_g03950
Cc06_g00160 Cc00_g28870 Cc02_g00210 Cc07_g09330 Cc02_g13040 Cc04_g13510 Cc04_g00730 Cc06_g23340 Cc06_g06730 Cc02_g00970 Cc06_g11120 Cc00_g01780 Cc01_g19360 Cc09_g03150 Cc02_g21850 Cc11_g03040 Cc00_g27790 Cc06_g07570 Cc00_g22400 Cc03_g09930 Cc07_g05330 Cc04_g02010 Cc00_g34700 Cc02_g15110 Cc08_g10850
Cc01_g03850 Cc11_g09950 Cc05_g09240 Cc01_g09890 Cc00_g25670 Cc00_g09290 Cc04_g01280 Cc04_g16160 Cc06_g13200 Cc02_g22990 Cc07_g18520 Cc06_g10770 Cc10_g00810 Cc03_g15580 Cc04_g13500 Cc00_g24120 Cc11_g10790 Cc02_g29780 Cc00_g04620 Cc00_g12450 Cc00_g14950 Cc06_g04910 Cc06_g20470 Cc05_g01110 Cc07_g11040
Cc05_g16140 Cc00_g33450 Cc06_g17370 Cc04_g05820 Cc02_g04870 Cc02_g32500 Cc10_g01390 Cc00_g21050 Cc01_g21380 Cc06_g06160 Cc01_g11110 Cc02_g19050 Cc03_g11390 Cc04_g00660 Cc02_g19020 Cc01_g17880 Cc07_g02110 Cc05_g16430 Cc01_g21100 Cc06_g11420 Cc09_g04960 Cc06_g06010 Cc02_g00860 Cc06_g19160 Cc09_g08060
Cc02_g07850 Cc10_g01000 Cc06_g22380 Cc00_g34690 Cc08_g07230

Regulon: Cc08_g15690 targets
